Selenocompound metabolism - Enterococcus thailandicus
KEGG pathway eth00450
Organism: Enterococcus thailandicus (Prokaryotes > Bacteria > Bacilli > Enterococcus)
The steps and any description are KEGG's general ones. This genome's genes are matched to them by orthology.
Class: Metabolism > Metabolism of other amino acids

## Reactions
- L-Selenocysteine => L-Alanine + Hydrogen selenide. L-Selenocysteine + Reduced acceptor <=> Hydrogen selenide + L-Alanine + Acceptor (R03599, EC 4.4.1.16). Catalysed by cysteine desulfurase / selenocysteine lyase: CK496_10370.
- L-Seryl-tRNA(Sec) + Selenophosphoric acid => L-Selenocysteinyl-tRNA(Sec). L-Seryl-tRNA(Sec) + Selenophosphoric acid <=> L-Selenocysteinyl-tRNA(Sec) + Orthophosphate (R08219, EC 2.9.1.1). Catalysed by L-seryl-tRNA(Ser) seleniumtransferase: CK496_10130.
- L-Selenocystathionine => Selenohomocysteine. L-Selenocystathionine + H2O <=> Selenohomocysteine + Ammonia + Pyruvate (R04941, EC 4.4.1.13). Catalysed by cysteine-S-conjugate beta-lyase: CK496_01925; cysteine-S-conjugate beta-lyase: CK496_09505.
- L-Selenomethionine => Selenomethionyl-tRNA(Met). ATP + L-Selenomethionine + tRNA(Met) <=> AMP + Diphosphate + Selenomethionyl-tRNA(Met) (R04773, EC 6.1.1.10). Catalysed by methionyl-tRNA synthetase: CK496_09850.
- Selenite => Hydrogen selenide. Hydrogen selenide + 3 NADP+ + 3 H2O <=> Selenite + 3 NADPH + 5 H+ (R03596, EC 1.8.1.9). Catalysed by thioredoxin reductase (NADPH): trxB (CK496_03235).
- Methylselenic acid => Methaneselenol. 2 NADPH + 2 H+ + Methylselenic acid <=> 2 NADP+ + 2 H2O + Methaneselenol (R09372, EC 1.8.1.9). Catalysed by thioredoxin reductase (NADPH): trxB.
